Pseudomonas chlororaphis subsp. piscium ATCC 17809
==================================================

Carbohydrate-active enzymes of this genome, by CAZy family (locus or protein name [GenBank protein]).
Taxonomy ID: 1513890
Lineage: cellular organisms; Bacteria; Pseudomonadati; Pseudomonadota; Gammaproteobacteria; Pseudomonadales; Pseudomonadaceae; Pseudomonas; Pseudomonas chlororaphis group; Pseudomonas chlororaphis
Glycoside Hydrolases (GH) in 43 proteins; GlycosylTransferases (GT) in 50 proteins; Polysaccharide Lyases (PL) in 4 proteins; Carbohydrate Esterases (CE) in 4 proteins; Auxiliary Activitys (AA) in 3 proteins; Carbohydrate-Binding Modules (CBM) in 11 proteins

GH3 (2): C4K36_2062 [AZC42997.1]; C4K36_1399 [AZC42341.1]
GH13 (4): C4K36_2969 [AZC43894.1]; C4K36_2978 [AZC43903.1]; C4K36_5323 [AZC46225.1]; C4K36_2970 [AZC43895.1]
GH17 (1): C4K36_1807 [AZC42747.1]
GH17+GT2 (1): C4K36_1182 [AZC42126.1]
GH18 (1): C4K36_3420 [AZC44345.1]
GH18+CBM12 (1): C4K36_2151 [AZC43077.1]
GH19 (5): C4K36_1266 (fragment) [AZC42210.1]; C4K36_1529 [AZC42469.1]; C4K36_1269 [AZC42213.1]; C4K36_2740 [AZC43665.1]; C4K36_1599 [AZC42539.1]
GH23 (5): C4K36_2048 [AZC42983.1]; C4K36_2392 [AZC43317.1]; C4K36_4625 [AZC45536.1]; C4K36_3814 [AZC44737.1]; C4K36_1091 [AZC42035.1]
GH23+CBM50+CBM50 (1): C4K36_2857 [AZC43782.1]
GH24 (1): C4K36_3862 [AZC44785.1]
GH39 (1): C4K36_5711 [AZC46605.1]
GH50 (1): C4K36_1333 [AZC42275.1]
GH68 (1): C4K36_5397 [AZC46298.1]
GH73 (1): C4K36_1704 [AZC42644.1]
GH77 (1): C4K36_2979 [AZC43904.1]
GH102 (1): C4K36_6191 [AZC47071.1]
GH103 (2): C4K36_5875 [AZC46765.1]; C4K36_5868 [AZC46758.1]
GH186 (2): C4K36_0420 [AZC41374.1]; C4K36_1131 [AZC42075.1]
GHnc (7): C4K36_4036 [AZC44958.1]; C4K36_3108 [AZC44033.1]; C4K36_3902 [AZC44825.1]; C4K36_0259 [AZC41215.1]; C4K36_5101 [AZC46004.1]; C4K36_1903 [AZC42839.1]; C4K36_5874 [AZC46764.1]
GT2 (10): C4K36_3151 [AZC44076.1]; C4K36_0421 [AZC41375.1]; C4K36_5707 [AZC46601.1]; C4K36_1046 [AZC41990.1]; C4K36_0483 [AZC41437.1]; C4K36_3097 [AZC44022.1]; C4K36_3127 [AZC44052.1]; C4K36_5293 [AZC46195.1]; C4K36_3098 [AZC44023.1]; C4K36_0185 [AZC41142.1]
GT2+GT2 (2): C4K36_1715 [AZC42655.1]; C4K36_1707 [AZC42647.1]
GT4 (16): C4K36_0966 [AZC41910.1]; C4K36_6595 [AZC47475.1]; C4K36_6591 [AZC47471.1]; C4K36_0520 [AZC41474.1]; C4K36_5712 [AZC46606.1]; C4K36_6592 [AZC47472.1]; C4K36_5710 [AZC46604.1]; C4K36_3100 [AZC44025.1]; C4K36_5713 [AZC46607.1]; C4K36_4657 [AZC45568.1]; C4K36_0514 [AZC41468.1]; C4K36_6596 [AZC47476.1]; C4K36_0525 [AZC41479.1]; C4K36_6597 [AZC47477.1]; C4K36_4651 [AZC45562.1]; C4K36_5166 [AZC46068.1]
GT5 (1): C4K36_2981 [AZC43906.1]
GT9 (2): C4K36_0512 [AZC41466.1]; C4K36_0513 [AZC41467.1]
GT19 (1): C4K36_1205 [AZC42149.1]
GT30 (1): C4K36_0538 [AZC41492.1]
GT35 (1): C4K36_0399 [AZC41353.1]
GT51 (4): C4K36_6254 [AZC47134.1]; C4K36_0686 [AZC41638.1]; C4K36_0451 [AZC41405.1]; C4K36_5667 [AZC46561.1]
GT73 (1): C4K36_6075 (fragment) [AZC46955.1]
GT83 (1): C4K36_3148 [AZC44073.1]
GT104 (1): C4K36_4602 [AZC45513.1]
GT119 (1): C4K36_5876 [AZC46766.1]
GT119+GT28 (1): C4K36_5448 [AZC46349.1]
GT121 (2): C4K36_0527 [AZC41481.1]; C4K36_3099 [AZC44024.1]
GTnc (3): C4K36_1719 [AZC42659.1]; C4K36_0523 [AZC41477.1]; C4K36_3447 [AZC44372.1]
PL5 (1): C4K36_1040 [AZC41984.1]
PL7 (1): C4K36_6180 [AZC47060.1]
PL8 (1): C4K36_3876 [AZC44799.1]
PLnc (1): C4K36_4652 [AZC45563.1]
CE4 (1): C4K36_4725 [AZC45636.1]
CE4+GH153 (1): C4K36_0184 [AZC41141.1]
CE9 (1): C4K36_1097 [AZC42041.1]
CE11 (1): C4K36_5442 [AZC46343.1]
AA10 (2): C4K36_3421 [AZC44346.1]; C4K36_2150 [AZC43076.1]
AA10+CBM73 (1): C4K36_5570 [AZC46470.1]
CBM48+GH13 (3): C4K36_2976 [AZC43901.1]; C4K36_2971 [AZC43896.1]; C4K36_2980 [AZC43905.1]
CBM50 (5): C4K36_0312 [AZC41268.1]; C4K36_0022 [AZC40985.1]; C4K36_5511 [AZC46412.1]; C4K36_0566 [AZC41520.1]; C4K36_1223 [AZC42167.1]